Gut microbiome atlas model msp_0592: Chloroalkane and chloroalkene degradation
Organism: unclassified Christensenellaceae-Catabacteriaceae (metagenomic species pangenome msp_0592)
8 reactions.
The model file names no subsystems; reactions are grouped by the subsystem or pathway that their identifiers have in BiGG, VMH, KEGG or MetaCyc, so a group may be only a fragment of its pathway.

1. 1,2-Dichloroethane halidohydrolase (rxn03596), EC 3.8.1.5
   H2O + Dutch liquid <-> H+ + Cl- + 2-Chloroethanol  (cytosol)

2. trans-1,3-Dichloropropene chlorohydrolase (rxn03668), EC 3.8.1.5
   H2O + trans-1,3-Dichloropropene <-> H+ + Cl- + trans-3-Chloro-2-propene-1-ol  (cytosol)

3. cis-1,3-Dichloropropene chlorohydrolase (rxn03669), EC 3.8.1.5
   H2O + cis-1,3-Dichloropropene <-> H+ + Cl- + cis-3-Chloro-2-propene-1-ol  (cytosol)

4. cis-3-Chloro-2-propene-1-ol:NAD+ oxidoreductase (rxn14089), EC 1.1.1.1
   NAD + cis-3-Chloro-2-propene-1-ol <-> NADH + H+ + cis-3-Chloroallyl aldehyde  (cytosol)

5. rxn06890, EC 1.2.1.3
   H2O + cis-3-Chloroallyl aldehyde -> 3 H+ + cis-3-Chloroacrylic acid  (cytosol)

6. trans-3-Chloro-2-propene-1-ol:NAD+ oxidoreductase (rxn14054), EC 1.1.1.1
   NAD + trans-3-Chloro-2-propene-1-ol <-> NADH + H+ + 3-Chloroallyl aldehyde  (cytosol)

7. rxn03552, EC 1.2.1.3
   H2O + 3-Chloroallyl aldehyde -> 3 H+ + trans-3-Chloroacrylic acid  (cytosol)

8. Chloroacetaldehyde:NAD+ oxidoreductase (rxn03598), EC 1.2.1.3
   H2O + NAD + 2-Chloroethanal -> NADH + 2 H+ + Chloroacetic acid  (cytosol)